# O-Antigen repeat unit biosynthesis - Leucobacter muris
KEGG pathway leu00542
Organism: Leucobacter muris (Prokaryotes > Bacteria > Actinomycetota > Leucobacter)
Genes are placed on KEGG's reference pathway by orthology. The organism may not use every step.
Only part of this genome's gene assignments is listed here.
Class: Metabolism > Glycan biosynthesis and metabolism

[Genes]
Leucomu_10540: undecaprenyl/decaprenyl-phosphate alpha-N-acetylglucosaminyl 1-phosphate transferase [K02851; EC 2.7.8.33, 2.7.8.35]
